# Protein biosynthesis > translation initiation > eIF2A-eIF5B initiator tRNA carrier complex

Organism: Oryza sativa ssp. japonica
Source: MapMan bin assignment (PLAZA 5.0)

Protein biosynthesis > translation initiation > eIF2A-eIF5B initiator tRNA carrier complex > Met-tRNA positioning component eIF5B (1):
- LOC4339796 (eukaryotic translation initiation factor 5B)

Identifier: 17.4.3
Parent bin: Protein biosynthesis > translation initiation
Child terms with annotated genes: Protein biosynthesis > translation initiation > eIF2A-eIF5B initiator tRNA carrier complex > Met-tRNA positioning component eIF5B (1)
